Oxidative phosphorylation in Pseudidiomarina gelatinasegens

Class: Energy metabolism. Proteins placed by automatic annotation (unreviewed entries).

Member: cytochrome-c oxidase (EC 7.1.1.9). Genes: ctaD (EGC76_06945, A0A443Z417), ccoN (EGC76_03070, A0A443Z620)
  4 Fe(II)-[cytochrome c] + O2 + 8 H(+)(in) = 4 Fe(III)-[cytochrome c] + 2 H2O + 4 H(+)(out) [RHEA:11436]
Other members. Genes: ccoP (EGC76_03085, A0A443Z5Y0)
